# Ciclev10008192m.g targets

Organism: Citrus clementina
Source: PlantRegMap
Method: promoter scan with the factor's binding motif, no further support

Genes with the motif in their promoter (687):
Ciclev10000080m.g, Ciclev10000086m.g, Ciclev10000150m.g, Ciclev10000161m.g, Ciclev10000207m.g, Ciclev10000241m.g, Ciclev10000344m.g, Ciclev10000392m.g, Ciclev10000459m.g, Ciclev10000461m.g, Ciclev10000527m.g, Ciclev10000577m.g, Ciclev10000645m.g, Ciclev10000678m.g, Ciclev10000685m.g, Ciclev10000761m.g, Ciclev10000764m.g, Ciclev10000779m.g, Ciclev10000835m.g, Ciclev10000876m.g, Ciclev10000889m.g, Ciclev10000913m.g, Ciclev10000921m.g, Ciclev10000949m.g, Ciclev10001022m.g,
Ciclev10001030m.g, Ciclev10001048m.g, Ciclev10001050m.g, Ciclev10001055m.g, Ciclev10001096m.g, Ciclev10001131m.g, Ciclev10001220m.g, Ciclev10001274m.g, Ciclev10001327m.g, Ciclev10001378m.g, Ciclev10001389m.g, Ciclev10001409m.g, Ciclev10001440m.g, Ciclev10001464m.g, Ciclev10001505m.g, Ciclev10001510m.g, Ciclev10001599m.g, Ciclev10001615m.g, Ciclev10001640m.g, Ciclev10001726m.g, Ciclev10001757m.g, Ciclev10001787m.g, Ciclev10001862m.g, Ciclev10001901m.g, Ciclev10001927m.g,
Ciclev10001993m.g, Ciclev10001996m.g, Ciclev10002101m.g, Ciclev10002178m.g, Ciclev10002284m.g, Ciclev10002349m.g, Ciclev10002412m.g, Ciclev10002438m.g, Ciclev10002444m.g, Ciclev10002538m.g, Ciclev10002605m.g, Ciclev10002668m.g, Ciclev10002691m.g, Ciclev10002702m.g, Ciclev10002737m.g, Ciclev10002793m.g, Ciclev10002803m.g, Ciclev10002907m.g, Ciclev10003024m.g, Ciclev10003027m.g, Ciclev10003066m.g, Ciclev10003084m.g, Ciclev10003231m.g, Ciclev10003311m.g, Ciclev10003356m.g,
Ciclev10003369m.g, Ciclev10003409m.g, Ciclev10003454m.g, Ciclev10003466m.g, Ciclev10003523m.g, Ciclev10003529m.g, Ciclev10003530m.g, Ciclev10003627m.g, Ciclev10003721m.g, Ciclev10003824m.g, Ciclev10003928m.g, Ciclev10003954m.g, Ciclev10004024m.g, Ciclev10004290m.g, Ciclev10004329m.g, Ciclev10004332m.g, Ciclev10004405m.g, Ciclev10004407m.g, Ciclev10004474m.g, Ciclev10004491m.g, Ciclev10004558m.g, Ciclev10004560m.g, Ciclev10004572m.g, Ciclev10004620m.g, Ciclev10004799m.g,
Ciclev10004806m.g, Ciclev10004864m.g, Ciclev10004873m.g, Ciclev10004924m.g, Ciclev10004933m.g, Ciclev10004957m.g, Ciclev10005110m.g, Ciclev10005133m.g, Ciclev10005144m.g, Ciclev10005219m.g, Ciclev10005223m.g, Ciclev10005325m.g, Ciclev10005329m.g, Ciclev10005527m.g, Ciclev10005534m.g, Ciclev10005606m.g, Ciclev10005700m.g, Ciclev10005720m.g, Ciclev10005795m.g, Ciclev10005872m.g, Ciclev10005879m.g, Ciclev10005984m.g, Ciclev10006088m.g, Ciclev10006124m.g, Ciclev10006172m.g,
Ciclev10006336m.g, Ciclev10006385m.g, Ciclev10006569m.g, Ciclev10006634m.g, Ciclev10006772m.g, Ciclev10006781m.g, Ciclev10006788m.g, Ciclev10006821m.g, Ciclev10006896m.g, Ciclev10006917m.g, Ciclev10006945m.g, Ciclev10006974m.g, Ciclev10006996m.g, Ciclev10007171m.g, Ciclev10007208m.g, Ciclev10007243m.g, Ciclev10007272m.g, Ciclev10007273m.g, Ciclev10007313m.g, Ciclev10007420m.g, Ciclev10007513m.g, Ciclev10007591m.g, Ciclev10007619m.g, Ciclev10007957m.g, Ciclev10008006m.g,
Ciclev10008039m.g, Ciclev10008155m.g, Ciclev10008271m.g, Ciclev10008435m.g, Ciclev10008489m.g, Ciclev10008545m.g, Ciclev10008557m.g, Ciclev10008646m.g, Ciclev10008705m.g, Ciclev10008707m.g, Ciclev10008720m.g, Ciclev10008721m.g, Ciclev10008729m.g, Ciclev10008808m.g, Ciclev10008812m.g, Ciclev10008821m.g, Ciclev10008884m.g, Ciclev10008921m.g, Ciclev10008962m.g, Ciclev10008994m.g, Ciclev10009090m.g, Ciclev10009189m.g, Ciclev10009213m.g, Ciclev10009223m.g, Ciclev10009275m.g,
Ciclev10009435m.g, Ciclev10009511m.g, Ciclev10009512m.g, Ciclev10009623m.g, Ciclev10009701m.g, Ciclev10009752m.g, Ciclev10009800m.g, Ciclev10009810m.g, Ciclev10009811m.g, Ciclev10009815m.g, Ciclev10009893m.g, Ciclev10009914m.g, Ciclev10009935m.g, Ciclev10009976m.g, Ciclev10010051m.g, Ciclev10010071m.g, Ciclev10010088m.g, Ciclev10010210m.g, Ciclev10010224m.g, Ciclev10010229m.g, Ciclev10010284m.g, Ciclev10010348m.g, Ciclev10010371m.g, Ciclev10010434m.g, Ciclev10010496m.g,
Ciclev10010507m.g, Ciclev10010527m.g, Ciclev10010530m.g, Ciclev10010560m.g, Ciclev10010601m.g, Ciclev10010603m.g, Ciclev10010716m.g, Ciclev10010925m.g, Ciclev10010943m.g, Ciclev10010952m.g, Ciclev10010963m.g, Ciclev10011045m.g, Ciclev10011048m.g, Ciclev10011081m.g, Ciclev10011108m.g, Ciclev10011134m.g, Ciclev10011186m.g, Ciclev10011212m.g, Ciclev10011260m.g, Ciclev10011268m.g, Ciclev10011364m.g, Ciclev10011466m.g, Ciclev10011531m.g, Ciclev10011554m.g, Ciclev10011623m.g,
Ciclev10011642m.g, Ciclev10011707m.g, Ciclev10011720m.g, Ciclev10011776m.g, Ciclev10011783m.g, Ciclev10011811m.g, Ciclev10011834m.g, Ciclev10011871m.g, Ciclev10011886m.g, Ciclev10011936m.g, Ciclev10011995m.g, Ciclev10012013m.g, Ciclev10012015m.g, Ciclev10012022m.g, Ciclev10012026m.g, Ciclev10012086m.g, Ciclev10012094m.g, Ciclev10012160m.g, Ciclev10012202m.g, Ciclev10012279m.g, Ciclev10012365m.g, Ciclev10012378m.g, Ciclev10012450m.g, Ciclev10012469m.g, Ciclev10012475m.g,
Ciclev10012547m.g, Ciclev10012554m.g, Ciclev10012632m.g, Ciclev10012635m.g, Ciclev10012636m.g, Ciclev10012640m.g, Ciclev10012707m.g, Ciclev10012893m.g, Ciclev10012971m.g, Ciclev10012978m.g, Ciclev10013023m.g, Ciclev10013038m.g, Ciclev10013140m.g, Ciclev10013206m.g, Ciclev10013256m.g, Ciclev10013403m.g, Ciclev10013407m.g, Ciclev10013408m.g, Ciclev10013455m.g, Ciclev10013737m.g, Ciclev10013744m.g, Ciclev10013748m.g, Ciclev10013759m.g, Ciclev10013792m.g, Ciclev10013843m.g,
Ciclev10013873m.g, Ciclev10013981m.g, Ciclev10014003m.g, Ciclev10014010m.g, Ciclev10014019m.g, Ciclev10014065m.g, Ciclev10014083m.g, Ciclev10014092m.g, Ciclev10014106m.g, Ciclev10014130m.g, Ciclev10014177m.g, Ciclev10014185m.g, Ciclev10014219m.g, Ciclev10014235m.g, Ciclev10014248m.g, Ciclev10014400m.g, Ciclev10014403m.g, Ciclev10014421m.g, Ciclev10014441m.g, Ciclev10014467m.g, Ciclev10014471m.g, Ciclev10014523m.g, Ciclev10014532m.g, Ciclev10014538m.g, Ciclev10014600m.g,
Ciclev10014699m.g, Ciclev10014773m.g, Ciclev10014776m.g, Ciclev10014807m.g, Ciclev10014864m.g, Ciclev10015091m.g, Ciclev10015100m.g, Ciclev10015110m.g, Ciclev10015113m.g, Ciclev10015163m.g, Ciclev10015195m.g, Ciclev10015211m.g, Ciclev10015251m.g, Ciclev10015335m.g, Ciclev10015374m.g, Ciclev10015418m.g, Ciclev10015544m.g, Ciclev10015641m.g, Ciclev10015660m.g, Ciclev10015688m.g, Ciclev10015778m.g, Ciclev10015815m.g, Ciclev10015832m.g, Ciclev10015837m.g, Ciclev10015864m.g,
Ciclev10015873m.g, Ciclev10015921m.g, Ciclev10015945m.g, Ciclev10015960m.g, Ciclev10015966m.g, Ciclev10016133m.g, Ciclev10016256m.g, Ciclev10016278m.g, Ciclev10016280m.g, Ciclev10016311m.g, Ciclev10016328m.g, Ciclev10016374m.g, Ciclev10016401m.g, Ciclev10016434m.g, Ciclev10016441m.g, Ciclev10016498m.g, Ciclev10016515m.g, Ciclev10016542m.g, Ciclev10016556m.g, Ciclev10016585m.g, Ciclev10016980m.g, Ciclev10016982m.g, Ciclev10017002m.g, Ciclev10017056m.g, Ciclev10017107m.g,
Ciclev10017115m.g, Ciclev10017198m.g, Ciclev10017208m.g, Ciclev10017356m.g, Ciclev10017421m.g, Ciclev10017504m.g, Ciclev10017531m.g, Ciclev10017565m.g, Ciclev10017570m.g, Ciclev10017596m.g, Ciclev10017676m.g, Ciclev10017720m.g, Ciclev10017788m.g, Ciclev10017867m.g, Ciclev10017914m.g, Ciclev10017987m.g, Ciclev10018123m.g, Ciclev10018259m.g, Ciclev10018272m.g, Ciclev10018298m.g, Ciclev10018318m.g, Ciclev10018355m.g, Ciclev10018393m.g, Ciclev10018395m.g, Ciclev10018443m.g,
Ciclev10018545m.g, Ciclev10018555m.g, Ciclev10018602m.g, Ciclev10018658m.g, Ciclev10018666m.g, Ciclev10018763m.g, Ciclev10018772m.g, Ciclev10018937m.g, Ciclev10018947m.g, Ciclev10018950m.g, Ciclev10019010m.g, Ciclev10019069m.g, Ciclev10019107m.g, Ciclev10019132m.g, Ciclev10019165m.g, Ciclev10019196m.g, Ciclev10019319m.g, Ciclev10019329m.g, Ciclev10019391m.g, Ciclev10019423m.g, Ciclev10019435m.g, Ciclev10019479m.g, Ciclev10019627m.g, Ciclev10019641m.g, Ciclev10019740m.g,
Ciclev10019786m.g, Ciclev10019819m.g, Ciclev10019956m.g, Ciclev10019961m.g, Ciclev10019980m.g, Ciclev10020004m.g, Ciclev10020065m.g, Ciclev10020090m.g, Ciclev10020147m.g, Ciclev10020175m.g, Ciclev10020223m.g, Ciclev10020241m.g, Ciclev10020247m.g, Ciclev10020307m.g, Ciclev10020309m.g, Ciclev10020327m.g, Ciclev10020330m.g, Ciclev10020366m.g, Ciclev10020420m.g, Ciclev10020429m.g, Ciclev10020454m.g, Ciclev10020460m.g, Ciclev10020474m.g, Ciclev10020528m.g, Ciclev10020533m.g,
Ciclev10020585m.g, Ciclev10020653m.g, Ciclev10020717m.g, Ciclev10020719m.g, Ciclev10020723m.g, Ciclev10020728m.g, Ciclev10020737m.g, Ciclev10020783m.g, Ciclev10020858m.g, Ciclev10020947m.g, Ciclev10020999m.g, Ciclev10021004m.g, Ciclev10021015m.g, Ciclev10021118m.g, Ciclev10021128m.g, Ciclev10021192m.g, Ciclev10021461m.g, Ciclev10021479m.g, Ciclev10021486m.g, Ciclev10021507m.g, Ciclev10021529m.g, Ciclev10021543m.g, Ciclev10021570m.g, Ciclev10021611m.g, Ciclev10021624m.g,
Ciclev10021647m.g, Ciclev10021717m.g, Ciclev10021762m.g, Ciclev10021853m.g, Ciclev10021897m.g, Ciclev10021941m.g, Ciclev10021998m.g, Ciclev10022050m.g, Ciclev10022061m.g, Ciclev10022084m.g, Ciclev10022095m.g, Ciclev10022174m.g, Ciclev10022219m.g, Ciclev10022260m.g, Ciclev10022263m.g, Ciclev10022291m.g, Ciclev10022307m.g, Ciclev10022337m.g, Ciclev10022416m.g, Ciclev10022474m.g, Ciclev10022509m.g, Ciclev10022547m.g, Ciclev10022644m.g, Ciclev10022679m.g, Ciclev10022684m.g,
Ciclev10022720m.g, Ciclev10022729m.g, Ciclev10022753m.g, Ciclev10022767m.g, Ciclev10022855m.g, Ciclev10023088m.g, Ciclev10023111m.g, Ciclev10023199m.g, Ciclev10023209m.g, Ciclev10023246m.g, Ciclev10023415m.g, Ciclev10023592m.g, Ciclev10023600m.g, Ciclev10023691m.g, Ciclev10023693m.g, Ciclev10023706m.g, Ciclev10023732m.g, Ciclev10023760m.g, Ciclev10023768m.g, Ciclev10023783m.g, Ciclev10023791m.g, Ciclev10023848m.g, Ciclev10023905m.g, Ciclev10023962m.g, Ciclev10023983m.g,
Ciclev10024210m.g, Ciclev10024255m.g, Ciclev10024279m.g, Ciclev10024287m.g, Ciclev10024303m.g, Ciclev10024376m.g, Ciclev10024506m.g, Ciclev10024590m.g, Ciclev10024592m.g, Ciclev10024633m.g, Ciclev10024670m.g, Ciclev10024689m.g, Ciclev10024691m.g, Ciclev10024698m.g, Ciclev10024739m.g, Ciclev10024968m.g, Ciclev10024977m.g, Ciclev10024979m.g, Ciclev10025018m.g, Ciclev10025114m.g, Ciclev10025164m.g, Ciclev10025192m.g, Ciclev10025220m.g, Ciclev10025247m.g, Ciclev10025250m.g,
Ciclev10025331m.g, Ciclev10025370m.g, Ciclev10025445m.g, Ciclev10025480m.g, Ciclev10025536m.g, Ciclev10025591m.g, Ciclev10025621m.g, Ciclev10025758m.g, Ciclev10025774m.g, Ciclev10025965m.g, Ciclev10026034m.g, Ciclev10026115m.g, Ciclev10026168m.g, Ciclev10026188m.g, Ciclev10026193m.g, Ciclev10026205m.g, Ciclev10026263m.g, Ciclev10026304m.g, Ciclev10026357m.g, Ciclev10026408m.g, Ciclev10026498m.g, Ciclev10026511m.g, Ciclev10026597m.g, Ciclev10026640m.g, Ciclev10026661m.g,
Ciclev10026710m.g, Ciclev10026750m.g, Ciclev10026755m.g, Ciclev10026766m.g, Ciclev10026805m.g, Ciclev10026828m.g, Ciclev10026836m.g, Ciclev10026850m.g, Ciclev10026914m.g, Ciclev10026925m.g, Ciclev10027000m.g, Ciclev10027036m.g, Ciclev10027064m.g, Ciclev10027078m.g, Ciclev10027091m.g, Ciclev10027158m.g, Ciclev10027247m.g, Ciclev10027266m.g, Ciclev10027297m.g, Ciclev10027307m.g, Ciclev10027387m.g, Ciclev10027394m.g, Ciclev10027422m.g, Ciclev10027449m.g, Ciclev10027539m.g,
Ciclev10027674m.g, Ciclev10027758m.g, Ciclev10027879m.g, Ciclev10027927m.g, Ciclev10027941m.g, Ciclev10027973m.g, Ciclev10028058m.g, Ciclev10028102m.g, Ciclev10028127m.g, Ciclev10028135m.g, Ciclev10028136m.g, Ciclev10028143m.g, Ciclev10028213m.g, Ciclev10028262m.g, Ciclev10028324m.g, Ciclev10028435m.g, Ciclev10028436m.g, Ciclev10028494m.g, Ciclev10028526m.g, Ciclev10028561m.g, Ciclev10028667m.g, Ciclev10028670m.g, Ciclev10028671m.g, Ciclev10028708m.g, Ciclev10028709m.g,
Ciclev10028720m.g, Ciclev10028844m.g, Ciclev10028930m.g, Ciclev10029217m.g, Ciclev10029238m.g, Ciclev10029283m.g, Ciclev10029293m.g, Ciclev10029315m.g, Ciclev10029324m.g, Ciclev10029456m.g, Ciclev10029478m.g, Ciclev10029517m.g, Ciclev10029598m.g, Ciclev10029610m.g, Ciclev10029703m.g, Ciclev10029767m.g, Ciclev10029825m.g, Ciclev10029919m.g, Ciclev10030031m.g, Ciclev10030055m.g, Ciclev10030111m.g, Ciclev10030202m.g, Ciclev10030243m.g, Ciclev10030263m.g, Ciclev10030411m.g,
Ciclev10030627m.g, Ciclev10030630m.g, Ciclev10030724m.g, Ciclev10030782m.g, Ciclev10030815m.g, Ciclev10030834m.g, Ciclev10030851m.g, Ciclev10030855m.g, Ciclev10030886m.g, Ciclev10030903m.g, Ciclev10030977m.g, Ciclev10031060m.g, Ciclev10031301m.g, Ciclev10031437m.g, Ciclev10031477m.g, Ciclev10031493m.g, Ciclev10031535m.g, Ciclev10031547m.g, Ciclev10031568m.g, Ciclev10031572m.g, Ciclev10031619m.g, Ciclev10031633m.g, Ciclev10031652m.g, Ciclev10031692m.g, Ciclev10031757m.g,
Ciclev10031765m.g, Ciclev10031774m.g, Ciclev10031777m.g, Ciclev10031790m.g, Ciclev10031803m.g, Ciclev10031989m.g, Ciclev10032029m.g, Ciclev10032050m.g, Ciclev10032089m.g, Ciclev10032244m.g, Ciclev10032502m.g, Ciclev10032510m.g, Ciclev10032527m.g, Ciclev10032550m.g, Ciclev10032618m.g, Ciclev10032621m.g, Ciclev10032637m.g, Ciclev10032684m.g, Ciclev10032697m.g, Ciclev10032872m.g, Ciclev10032930m.g, Ciclev10032956m.g, Ciclev10033102m.g, Ciclev10033122m.g, Ciclev10033283m.g,
Ciclev10033395m.g, Ciclev10033548m.g, Ciclev10033615m.g, Ciclev10033622m.g, Ciclev10033634m.g, Ciclev10033640m.g, Ciclev10033699m.g, Ciclev10033712m.g, Ciclev10033760m.g, Ciclev10033778m.g, Ciclev10033853m.g, Ciclev10033882m.g
